MapMan bin: Protein translocation > peroxisome > PEX19 insertion system > PEX3-recruiting component PEX16
Species: Carica papaya
Database: MapMan bin assignment (PLAZA 5.0)
Identifier: 23.4.2.3
Parent bin: Protein translocation > peroxisome > PEX19 insertion system

Genes assigned to this bin (1):
- Cpa.g.sc18.178
